One subsystem of Gut microbiome atlas model msp_1647, a genome-scale metabolic model of unclassified Erysipelatoclostridium (metagenomic species pangenome msp_1647): 20 reactions.
The model file names no subsystems; reactions are grouped by the subsystem or pathway that their identifiers have in BiGG, VMH, KEGG or MetaCyc, so a group may be only a fragment of its pathway.

reaction | equation | compartment | EC | gene rule | PMID
Cytidine-5'-monophosphate phosphohydrolase | H2O + CMP -> Phosphate + H+ + Cytidine | cytosol | 3.1.3.5, 3.1.3.5 | - | -
UTP:ammonia ligase(ADP-forming) | ATP + NH3 + UTP <-> ADP + Phosphate + CTP + 2 H+ | cytosol | 6.3.4.2 | - | -
UTP:ammonia ligase(ADP-forming) | H2O + ATP + L-Glutamine + UTP -> ADP + Phosphate + L-Glutamate + CTP + 2 H+ | cytosol | 6.3.4.2 | - | -
Carbon-dioxide:L-glutamine amido-ligase (ADP-forming, | H2O + 2 ATP + L-Glutamine + H2CO3 -> 2 ADP + Phosphate + L-Glutamate + H+ + Carbamoylphosphate | cytosol | 6.3.5.5 | - | -
N-Carbamoyl-beta-alanine amidohydrolase | H2O + 2 H+ + 3-Ureidopropanoate -> CO2 + NH3 + beta-Alanine | cytosol | 3.5.1.6 | - | -
ATP:dTMP phosphotransferase | ATP + dTMP <-> ADP + dTDP | cytosol | 2.7.4.12, 2.7.4.9 | - | -
ATP:pseudouridine 5'-phosphotransferase | ATP + Pseudouridine -> ADP + Pseudouridine 5'-phosphate | cytosol | 2.7.1.83 | - | -
2',3'-Cyclic UMP 3'-nucleotidohydrolase | H2O + 2',3'-Cyclic UMP -> 3'-UMP | cytosol | 3.1.4.16 | - | -
Uridine 3'-monophosphate phosphohydrolase | H2O + 3'-UMP -> Phosphate + H+ + Uridine | cytosol | 3.1.3.6 | - | -
dGTP:uridine 5'-phosphotransferase | dGTP + Uridine -> UMP + dGDP | cytosol | 2.7.1.48 | - | -
ATP:nucleoside-phosphate phosphotransferase | ATP + UMP <-> ADP + UDP | cytosol | 2.7.4.4, 2.7.4.14, 2.7.4.22, 2.7.4.- | - | -
Uridine 5'-monophosphate phosphohydrolase | H2O + UMP -> Phosphate + H+ + Uridine | cytosol | 3.1.3.5, 3.1.3.5 | - | -
2',3'-Cyclic CMP 3'-nucleotidohydrolase | H2O + 2',3'-Cyclic CMP -> 3'-CMP | cytosol | 3.1.4.16 | - | -
Cytidine 3'-phosphate phosphohydrolase | H2O + 3'-CMP -> Phosphate + H+ + Cytidine | cytosol | 3.1.3.6 | - | -
3-Ureidoisobutyrate amidohydrolase | H2O + 2 H+ + 3-Ureidoisobutyrate -> CO2 + NH3 + 3-Aminoisobutanoate | cytosol | 3.5.1.6 | - | -
Ribonucleotide reductase: UTP | UTP + trdrd -> H2O + dUTP + trdox | cytosol | 1.17.4.2 | - | -
TRDR | NADP + trdrd -> NADPH + H+ + trdox | cytosol | 1.6.4.5, 1.8.1.9 | - | -
ATP:deoxyuridine 5'-phosphotransferase | ATP + Deoxyuridine -> ADP + dUMP | cytosol | 2.7.1.21 | - | -
5'-nucleotidase (dUMP) | H2O + dUMP -> Phosphate + H+ + Deoxyuridine | cytosol | 3.1.3.5, 3.1.3.5 | - | -
deoxyuridine:orthophosphate 2-deoxy-D-ribosyltransferase | Phosphate + H+ + Deoxyuridine <-> Uracil + deoxyribose-1-phosphate | cytosol | 2.4.2.1, 2.4.2.4, 2.4.2.23, 2.4.2.2 | - | -

Subsystem: Pyrimidine metabolism